Lysine degradation - Oxynema aestuarii
KEGG pathway oxy00310
Organism: Oxynema aestuarii (Prokaryotes > Bacteria > Cyanobacteriota > Oxynema)
Projected from a reference pathway through KEGG orthologs, so not all of it need apply to this organism.
Class: Metabolism > Amino acid metabolism

Reactions:
5-Oxopentanoate <=> Glutarate. 5-Oxopentanoate + NAD+ + H2O <=> Glutarate + NADH + H+ (R02401, EC 1.2.1.20). Catalysed by succinate-semialdehyde dehydrogenase / glutarate-semialdehyde dehydrogenase: HCG48_12005.
(S)-2-Hydroxyglutarate => 2-Oxoglutarate. (S)-2-Hydroxyglutarate + Quinone <=> 2-Oxoglutarate + Hydroquinone (R12217, EC 1.1.5.13). Catalysed by (S)-2-hydroxyglutarate dehydrogenase: lhgO (HCG48_03445).
Acetoacetyl-CoA => Acetyl-CoA. 2 Acetyl-CoA <=> CoA + Acetoacetyl-CoA (R00238, EC 2.3.1.9). Catalysed by acetyl-CoA C-acetyltransferase: HCG48_12795.
Enzyme N6-(dihydrolipoyl)lysine => Enzyme N6-(lipoyl)lysine. Enzyme N6-(dihydrolipoyl)lysine + NAD+ <=> Enzyme N6-(lipoyl)lysine + NADH + H+ (R07618, EC 1.8.1.4). Catalysed by dihydrolipoyl dehydrogenase: lpdA (HCG48_15045).
4-Trimethylammoniobutanal => 4-Trimethylammoniobutanoate. 4-Trimethylammoniobutanal + NAD+ + H2O <=> 4-Trimethylammoniobutanoate + NADH + H+ (R03283, EC 1.2.1.3). Catalysed by aldehyde dehydrogenase (NAD+): HCG48_01405.
